Butanoate metabolism in Caballeronia insecticola

Class: Lipid metabolism. Proteins placed by automatic annotation (unreviewed entries).

Member: hydroxybutyrate-dimer hydrolase (EC 3.1.1.22). Genes: BRPE64_ACDS22210 (R4WSP2)
  (3R)-hydroxybutanoate dimer + H2O = 2 (R)-3-hydroxybutanoate + H(+) [RHEA:10172]
